Hypericibacter-adhaerens (paromita98/RECONSTRUCTION-OF-GENOME-SCALE-METABOLIC-MODEL): suberin monomers biosynthesis
Organism: Hypericibacter adhaerens
55 reactions and 6 genes.

1. L-phenylalanine ammonia-lyase (trans-cinnamate-forming), EC 4.3.1.23, 4.3.1.25
   L-Phenylalanine => NH3 + (E)-Cinnamate  (cytosol)
   KEGG R00697; MetaNetX MNXR106649

2. trans-Cinnamate:CoA ligase (AMP-forming), EC 6.2.1.12
   ATP + CoA + (E)-Cinnamate => PPi + H+ + AMP + Cinnamoyl-CoA  (cytosol)
   Genes: NZ_CP042582_1_5336365_5334329
   KEGG R02255; MetaNetX MNXR107411

3. Butanoate:CoA ligase (AMP-forming), EC 6.2.1.3
   ATP + CoA + Butyrate => PPi + H+ + AMP + Butyryl-CoA  (cytosol)
   Genes: NZ_CP042582_1_3287269_3285674
   KEGG R01176; MetaNetX MNXR106852

4. 4-Coumarate:CoA ligase (AMP-forming), EC 6.2.1.12
   ATP + CoA + 4-Coumarate => PPi + H+ + AMP + 4-Coumaroyl-CoA  (cytosol)
   Genes: NZ_CP042582_1_5336365_5334329
   KEGG R01616; MetaNetX MNXR94998

5. Caffeate:CoA ligase (AMP-forming), EC 6.2.1.12
   ATP + CoA + Caffeate => PPi + H+ + AMP + Caffeoyl-CoA  (cytosol)
   Genes: NZ_CP042582_1_5336365_5334329
   KEGG R01943; MetaNetX MNXR96446

6. Ferulate:CoA ligase (AMP-forming), EC 6.2.1.34
   ATP + CoA + Ferulate => PPi + H+ + AMP + Feruloyl-CoA  (cytosol)
   Genes: NZ_CP042582_1_1697096_1695576 or NZ_CP042582_1_2028288_2026864 or NZ_CP042582_1_4995537_4996955 or NZ_CP042582_1_5336365_5334329 or NZ_CP042582_1_5761591_5760182
   KEGG R02194; MetaNetX MNXR99582

7. Feruloyl-CoA:tyramine N-(hydroxycinnamoyl)transferase, EC 2.3.1.110
   Tyramine + Feruloyl-CoA => H+ + CoA + N-Feruloyltyramine  (cytosol)
   KEGG R02385; MetaNetX MNXR107480

8. Sinapate:CoA ligase (AMP-forming), EC 6.2.1.12
   ATP + CoA + Sinapate => PPi + H+ + AMP + Sinapoyl-CoA  (cytosol)
   Genes: NZ_CP042582_1_5336365_5334329
   KEGG R02221; MetaNetX MNXR107386

9. 4-coumarate:CoA ligase (AMP-forming), EC 6.2.1.12
   ATP + CoA + 5-Hydroxyferulate => PPi + AMP + 5-Hydroxyferuloyl-CoA  (cytosol)
   Genes: NZ_CP042582_1_5336365_5334329
   KEGG R06583; MetaNetX MNXR110369

10. FACOAL140(ISO), EC 6.2.1.3
   ATP + CoA + fa1 => PPi + AMP + fa1coa  (cytosol)
   Genes: NZ_CP042582_1_3287269_3285674

11. FACOAL150(anteiso), EC 6.2.1.3
   ATP + CoA + fa4 => PPi + AMP + fa4coa  (cytosol)
   Genes: NZ_CP042582_1_3287269_3285674

12. FACOAL150(ISO), EC 6.2.1.3
   ATP + CoA + fa3 => PPi + AMP + fa3coa  (cytosol)
   Genes: NZ_CP042582_1_3287269_3285674

13. FACOAL160(ISO), EC 6.2.1.3
   ATP + CoA + fa6 => PPi + AMP + fa6coa  (cytosol)
   Genes: NZ_CP042582_1_3287269_3285674

14. FACOAL170(anteiso), EC 6.2.1.3
   ATP + CoA + fa12 => PPi + AMP + fa12coa  (cytosol)
   Genes: NZ_CP042582_1_3287269_3285674

15. FACOAL170(ISO), EC 6.2.1.3
   ATP + CoA + fa11 => PPi + AMP + fa11coa  (cytosol)
   Genes: NZ_CP042582_1_3287269_3285674

16. fatty-acid-CoA ligase (decanoate transport via vectoral Co-A coupling), EC 6.2.1.3
   ATP [cytosol] + CoA [cytosol] + H+ [extracellular space] + Decanoate [extracellular space] => PPi [cytosol] + 2 H+ [cytosol] + AMP [cytosol] + Decanoyl-CoA [cytosol]
   Genes: NZ_CP042582_1_3287269_3285674

17. decanoyl-CoA hydrolase, EC 3.1.2.2
   H2O + Decanoyl-CoA => H+ + CoA + Decanoate  (cytosol)
   MetaNetX MNXR122908

18. fatty-acid--CoA ligase (decanoate), peroxisomal, EC 6.2.1.3
   ATP + CoA + Decanoate => PPi + H+ + AMP + Decanoyl-CoA  (cytosol)
   Genes: NZ_CP042582_1_3287269_3285674
   MetaNetX MNXR118203

19. fatty-acid-CoA ligase (dodecanoate transport via vectoral Co-A coupling), EC 6.2.1.3
   ATP [cytosol] + CoA [cytosol] + H+ [extracellular space] + ddca [extracellular space] => PPi [cytosol] + 2 H+ [cytosol] + AMP [cytosol] + Lauroyl-CoA [cytosol]
   Genes: NZ_CP042582_1_3287269_3285674

20. lauroyl-CoA hydrolase, EC 3.1.2.2
   H2O + Lauroyl-CoA => H+ + CoA + ddca  (cytosol)
   MetaNetX MNXR122907

21. acyl-coenzyme A ligase, EC 6.2.1.3
   ATP + CoA + ddca => PPi + H+ + AMP + Lauroyl-CoA  (cytosol)
   Genes: NZ_CP042582_1_3287269_3285674
   MetaNetX MNXR120051

22. fatty-acid-CoA ligase (tetradecanoate transport via vectoral Co-A coupling), EC 6.2.1.3
   ATP [cytosol] + CoA [cytosol] + H+ [extracellular space] + Myristic acid [extracellular space] => PPi [cytosol] + 2 H+ [cytosol] + AMP [cytosol] + Myristoyl-CoA [cytosol]
   Genes: NZ_CP042582_1_3287269_3285674

23. myristoyl-CoA hydrolase, EC 3.1.2.2
   H2O + Myristoyl-CoA => H+ + CoA + Myristic acid  (cytosol)
   MetaNetX MNXR122906

24. acyl-coenzyme A ligase, EC 6.2.1.3
   ATP + CoA + Myristic acid => PPi + H+ + AMP + Myristoyl-CoA  (cytosol)
   Genes: NZ_CP042582_1_3287269_3285674

25. fatty-acid-CoA ligase (tetradecenoate transport via vectoral Co-A coupling), EC 6.2.1.3
   ATP [cytosol] + CoA [cytosol] + H+ [extracellular space] + tetradecenoate [extracellular space] => PPi [cytosol] + H+ [cytosol] + AMP [cytosol] + Tetradecenoyl-CoA [cytosol]
   Genes: NZ_CP042582_1_3287269_3285674

26. fatty-acid-CoA ligase (hexadecanoate transport via vectoral Co-A coupling), EC 6.2.1.3
   ATP [cytosol] + CoA [cytosol] + H+ [extracellular space] + Palmitate [extracellular space] => PPi [cytosol] + 2 H+ [cytosol] + AMP [cytosol] + Palmitoyl-CoA [cytosol]
   Genes: NZ_CP042582_1_3287269_3285674

27. Palmitoyl-CoA hydrolase, EC 3.1.2.2
   H2O + Palmitoyl-CoA => H+ + CoA + Palmitate  (cytosol)
   KEGG R01274; MetaNetX MNXR99131

28. Palmitate:CoA ligase (AMP-forming), EC 6.2.1.3
   ATP + CoA + Palmitate => PPi + H+ + AMP + Palmitoyl-CoA  (cytosol)
   Genes: NZ_CP042582_1_3287269_3285674
   KEGG R01280; MetaNetX MNXR99153

29. fatty-acid-CoA ligase (hexadecenoate transport via vectoral Co-A coupling), EC 6.2.1.3
   ATP [cytosol] + CoA [cytosol] + H+ [extracellular space] + hexadecenoate [extracellular space] => PPi [cytosol] + H+ [cytosol] + AMP [cytosol] + Hexadecenoyl-CoA [cytosol]
   Genes: NZ_CP042582_1_3287269_3285674

30. fatty-acid-CoA ligase (octadecanoate transport via vectoral Co-A coupling), EC 6.2.1.3
   ATP [cytosol] + CoA [cytosol] + H+ [extracellular space] + ocdca [extracellular space] => PPi [cytosol] + 2 H+ [cytosol] + AMP [cytosol] + strcoa [cytosol]
   Genes: NZ_CP042582_1_3287269_3285674

31. Stearoyl-CoA hydrolase, EC 3.1.2.2
   H2O + strcoa => H+ + CoA + ocdca  (cytosol)
   KEGG R08174; MetaNetX MNXR99133

32. acyl-coenzyme A ligase, EC 6.2.1.3
   ATP + CoA + ocdca => PPi + H+ + AMP + strcoa  (cytosol)
   Genes: NZ_CP042582_1_3287269_3285674
   MetaNetX MNXR99164

33. fatty-acid-CoA ligase (octadecenoate transport via vectoral Co-A coupling), EC 6.2.1.3
   ATP [cytosol] + CoA [cytosol] + H+ [extracellular space] + octadecenoate [extracellular space] => PPi [cytosol] + H+ [cytosol] + AMP [cytosol] + Octadecenoyl-CoA [cytosol]
   Genes: NZ_CP042582_1_3287269_3285674

34. fatty-acid-CoA ligase (hexanoate transport via vectoral Co-A coupling), EC 6.2.1.3
   ATP [cytosol] + CoA [cytosol] + H+ [extracellular space] + Hexanoate [extracellular space] => PPi [cytosol] + 2 H+ [cytosol] + AMP [cytosol] + Hexanoyl-CoA [cytosol]
   Genes: NZ_CP042582_1_3287269_3285674

35. fatty-acid-CoA ligase (octanoate transport via vectoral Co-A coupling), EC 6.2.1.3
   ATP [cytosol] + CoA [cytosol] + H+ [extracellular space] + octanoate [extracellular space] => PPi [cytosol] + 2 H+ [cytosol] + AMP [cytosol] + Octanoyl-CoA [cytosol]
   Genes: NZ_CP042582_1_3287269_3285674

36. octanoyl-CoA ligase, EC 6.2.1.3
   ATP + CoA + octanoate => PPi + H+ + AMP + Octanoyl-CoA  (cytosol)
   Genes: NZ_CP042582_1_3287269_3285674
   MetaNetX MNXR99205

37. fatty-acid--CoA ligase (octadecynoate), EC 6.2.1.3
   ATP + CoA + octadecynoate => PPi + AMP + Octadecynoyl-CoA  (cytosol)
   Genes: NZ_CP042582_1_3287269_3285674

38. fatty-acid--CoA ligase (Iso-C16:1), EC 6.2.1.3
   ATP + CoA + Fatty acid (Iso-C16:1) <=> PPi + H+ + AMP + Iso-C16:1 CoA  (cytosol)
   Genes: NZ_CP042582_1_3287269_3285674

39. fatty-acid--CoA ligase (anteiso-C17:1), EC 6.2.1.3
   ATP + CoA + Fatty acid (Anteiso-C17:1) <=> PPi + H+ + AMP + Anteiso-C17:1 CoA  (cytosol)
   Genes: NZ_CP042582_1_3287269_3285674

40. fatty-acid--CoA ligase (Iso-C17:1), EC 6.2.1.3
   ATP + CoA + Fatty acid (Iso-C17:1) <=> PPi + H+ + AMP + Iso-C17:1 CoA  (cytosol)
   Genes: NZ_CP042582_1_3287269_3285674

41. fatty-acid--CoA ligase (Iso-C14:0), EC 6.2.1.3
   ATP + CoA + fa1 => PPi + AMP + Iso-C14:0 CoA  (cytosol)
   Genes: NZ_CP042582_1_3287269_3285674

42. fatty-acid--CoA ligase (anteiso-C15:0), EC 6.2.1.3
   ATP + CoA + fa4 => PPi + AMP + Anteiso-C15:0 CoA  (cytosol)
   Genes: NZ_CP042582_1_3287269_3285674

43. fatty-acid--CoA ligase (Iso-C15:0), EC 6.2.1.3
   ATP + CoA + fa3 => PPi + AMP + Iso-C15:0 CoA  (cytosol)
   Genes: NZ_CP042582_1_3287269_3285674

44. fatty-acid--CoA ligase (Iso-C16:0), EC 6.2.1.3
   ATP + CoA + fa6 => PPi + AMP + Iso-C16:0 CoA  (cytosol)
   Genes: NZ_CP042582_1_3287269_3285674

45. fatty-acid--CoA ligase (Iso-C17:0), EC 6.2.1.3
   ATP + CoA + fa11 => PPi + AMP + Iso-C17:0 CoA  (cytosol)
   Genes: NZ_CP042582_1_3287269_3285674

46. Icosanoyl-CoA hydrolase, EC 3.1.2.2
   H2O + Icosanoyl-CoA => 2 H+ + CoA + Arachidic acid  (cytosol)
   KEGG R08175; MetaNetX MNXR111749

47. Oleoyl-CoA hydrolase, EC 3.1.2.2
   H2O + Oleoyl-CoA => H+ + CoA + Oleate  (cytosol)
   KEGG R08176; MetaNetX MNXR111750

48. acyl coa transferase (c18:1(c9)), EC 6.2.1.3
   ATP + CoA + Oleate => PPi + H+ + AMP + cis-octadec-9-enoyl-coa  (cytosol)
   Genes: NZ_CP042582_1_3287269_3285674
   MetaNetX MNXR122919

49. Linoleoyl-CoA hydrolase, EC 3.1.2.2
   H2O + Linoleoyl-CoA => 2 H+ + CoA + Linoleate  (cytosol)
   KEGG R08177; MetaNetX MNXR99136

50. rxn11713, EC 3.1.2.2
   H2O + alpha-Linolenoyl-CoA => 2 H+ + CoA + Linolenate  (cytosol)
   KEGG R08178; MetaNetX MNXR99138

51. rxn11714, EC 3.1.2.2
   H2O + (5Z,8Z,11Z,14Z,17Z)-Icosapentaenoyl-CoA => 2 H+ + CoA + Eicosapentaenoic acid  (cytosol)
   KEGG R08179; MetaNetX MNXR111751

52. rxn11715, EC 3.1.2.2
   H2O + (4Z,7Z,10Z,13Z,16Z,19Z)-Docosahexaenoyl-CoA => 2 H+ + CoA + Docosahexaenoic acid  (cytosol)
   KEGG R08180; MetaNetX MNXR111752

53. rxn11716, EC 3.1.2.2
   H2O + gamma-Linolenoyl-CoA => 2 H+ + CoA + Gamolenic acid  (cytosol)
   KEGG R08181; MetaNetX MNXR111753

54. rxn11717, EC 3.1.2.2
   H2O + 8,11,14-Icosatrienoyl-CoA => 2 H+ + CoA + 8,11,14-Icosatrienoate  (cytosol)
   KEGG R08182; MetaNetX MNXR111754

55. rxn11718, EC 3.1.2.2
   H2O + Arachidonyl-CoA => 2 H+ + CoA + Arachidonate  (cytosol)
   KEGG R08183; MetaNetX MNXR111755